DUMP biosynthesis in Pseudochrobactrum saccharolyticum

Class: Pyrimidine metabolism. Proteins placed by automatic annotation (unreviewed entries).

Sub-pathway: dUMP from dCTP (dUTP route)
Step 2 of 2: dUTP diphosphatase (EC 3.6.1.23). Genes: dut (HNQ68_002969, A0A7W8AL55)
  dUTP + H2O = dUMP + diphosphate + H(+) [RHEA:10248]
